formaldehyde oxidation II (glutathione-dependent)

Organism: Cucumis melo
Source: MuskmelonCyc enzyme list, placed on PMN pathways by enzyme name (computationally predicted pathway/genome database)

Identifier: PWY-1801
Synonyms: formaldehyde oxidation II (GSH-dependent)
Pathway class: Formaldehyde Oxidation
Evidence in the reference record: experimental

Summary (from the reference record of this pathway):
This pathway is required for the detoxification of formaldehyde and occurs in both bacteria and eukaryotes. Two enzymes involved in this pathway have been characterized in Arabidopsis thaliana: S-formylglutathione hydrolase [PMID 11888210] and glutathione-dependent formaldehyde dehydrogenase [PMID 8944774, 17087482].

Reaction steps:
1. formaldehyde + glutathione => S-(hydroxymethyl)glutathione (EC 4.4.1.22; RXN-2961; spontaneous)
2. S-(hydroxymethyl)glutathione + NAD(P)+ => S-formylglutathione + NAD(P)H + H+ (EC 1.1.1.284; RXN-2962)
   enzyme: S-(hydroxymethyl)glutathione dehydrogenase, encoded by MELO3C022399.2
3. S-formylglutathione + H2O => H+ + formate + glutathione (EC 3.1.2.12; S-FORMYLGLUTATHIONE-HYDROLASE-RXN)
   enzyme: S-formylglutathione hydrolase, encoded by MELO3C026333.2

Genes (2): MELO3C022399.2, MELO3C026333.2
